Aromatic Compounds Degradation, Toluene Pathway in Thermorudis peleae KI4
Subsystem of EMBL GEMs Thermorudis peleae KI4, a genome-scale metabolic model of Thermorudis peleae KI4. It holds 3 reactions and 2 genes.
The model file names no subsystems; reactions are grouped by the subsystem or pathway that their identifiers have in BiGG, VMH, KEGG or MetaCyc, so a group may be only a fragment of its pathway.

- O2 + Catechol → 2-Hydroxymuconate semialdehyde in the cytosol. Catechol 2 3 dioxygenase (EC 1.13.11.2), encoded by WP_081886754.1.
- H2O + 2-Hydroxymuconate semialdehyde → Formate + 2 H+ + 2-Oxopent-4-enoate in the cytosol. 2 hydroxymuconic semi aldehyde (EC 3.7.1.9), encoded by WP_038038373.1.
- H+ + NADH + O2 + Toluene → H2O + NAD+ + Benzyl alcohol in the cytosol. Toluene monooxygenase  pWW0 (EC 1.14.13, 1.14.13.), no gene assigned.